# Protein homeostasis > proteolysis > metallopeptidase activities > FtsH endopeptidase activities > FtsH mitochondrial protease complexes

Organism: Carica papaya
Source: MapMan bin assignment (PLAZA 5.0)

Protein homeostasis > proteolysis > metallopeptidase activities > FtsH endopeptidase activities > FtsH mitochondrial protease complexes > component FtsH4/11 (2):
- Cpa.g.sc7.184
- Cpa.g.sc3.58

Protein homeostasis > proteolysis > metallopeptidase activities > FtsH endopeptidase activities > FtsH mitochondrial protease complexes > FtsH3/10 matrix-AAA protease heterodimers (2):
- Cpa.g.sc130.25
- Cpa.g.sc81.117

Identifier: 19.4.5.8.1
Parent bin: Protein homeostasis > proteolysis > metallopeptidase activities > FtsH endopeptidase activities
Child terms with annotated genes: Protein homeostasis > proteolysis > metallopeptidase activities > FtsH endopeptidase activities > FtsH mitochondrial protease complexes > component FtsH4/11 (2); Protein homeostasis > proteolysis > metallopeptidase activities > FtsH endopeptidase activities > FtsH mitochondrial protease complexes > FtsH3/10 matrix-AAA protease heterodimers (2)
